RNA processing > mRNA silencing > miRNA pathway > HYL1-interacting scaffold factor (CARP9)
Citrus clementina, MapMan bin assignment (PLAZA 5.0)

Identifier: 16.9.2.4
Parent bin: RNA processing > mRNA silencing > miRNA pathway

Genes assigned to this bin (1):
- LOC18037351 (dentin sialophosphoprotein)
